Pathway: Cyanoamino acid metabolism - Yokenella regensburgei
KEGG pathway yre00460
Organism: Yokenella regensburgei (Prokaryotes > Bacteria > Enterobacteria > Yokenella)
Projected from a reference pathway through KEGG orthologs, so not all of it need apply to this organism.
Class: Metabolism > Metabolism of other amino acids

Reactions
- L-Aspartate => L-Asparagine. ATP + L-Aspartate + Ammonia <=> AMP + Diphosphate + L-Asparagine (R00483, EC 6.3.1.1). Catalysed by aspartate--ammonia ligase: asnA (HEC60_18010).
- L-Asparagine => L-Aspartate. L-Asparagine + H2O <=> L-Aspartate + Ammonia (R00485, EC 3.5.1.1). Catalysed by L-asparaginase: ansA (HEC60_04080), ansB (HEC60_10510); L-asparaginase / beta-aspartyl-peptidase: iaaA (HEC60_01265).
- 3-Cyano-L-alanine => gamma-Glutamyl-beta-cyanoalanine. 3-Cyano-L-alanine + L-Glutamate <=> gamma-Glutamyl-beta-cyanoalanine + H2O (R03970, EC 2.3.2.2). Catalysed by gamma-glutamyltranspeptidase / glutathione hydrolase: ggt (HEC60_16580).
- 3-Aminopropiononitrile => gamma-Glutamyl-beta-aminopropiononitrile. 3-Aminopropiononitrile + L-Glutamate <=> gamma-Glutamyl-beta-aminopropiononitrile + H2O (R03971, EC 2.3.2.2). Catalysed by gamma-glutamyltranspeptidase / glutathione hydrolase: ggt.
- Dhurrin => (S)-4-Hydroxymandelonitrile. Dhurrin + H2O <=> (S)-4-Hydroxymandelonitrile + beta-D-Glucose (R10035, EC 3.2.1.21). Catalysed by beta-glucosidase: HEC60_04655, bglX (HEC60_10235).
- Glycine <=> L-Serine. 5,10-Methylenetetrahydrofolate + Glycine + H2O <=> Tetrahydrofolate + L-Serine (R00945, EC 2.1.2.1). Catalysed by glycine hydroxymethyltransferase: HEC60_12075.
- Prunasin => Mandelonitrile. Prunasin + H2O <=> Mandelonitrile + D-Glucose (R02558, EC 3.2.1.21). Catalysed by beta-glucosidase: HEC60_04655, bglX.
- Amygdalin => Prunasin. Prunasin + D-Glucose <=> Amygdalin + H2O (R02985, EC 3.2.1.21). Catalysed by beta-glucosidase: HEC60_04655, bglX.
- Lotaustralin => (2R)-2-Hydroxy-2-methylbutanenitrile. Lotaustralin + H2O <=> (2R)-2-Hydroxy-2-methylbutanenitrile + beta-D-Glucose (R10039, EC 3.2.1.21). Catalysed by beta-glucosidase: HEC60_04655, bglX.
- Linamarin => Acetone cyanohydrin. Linamarin + H2O <=> Acetone cyanohydrin + beta-D-Glucose (R10040, EC 3.2.1.21). Catalysed by beta-glucosidase: HEC60_04655, bglX.
